Protein modification > S-nitrosylation
Ananas comosus, MapMan bin assignment (PLAZA 5.0)

Identifier: 18.7
Parent bin: Protein modification
Child terms with annotated genes: Protein modification > S-nitrosylation > S-nitrosoglutathione reductase (GSNOR) (1); Protein modification > S-nitrosylation > protein-S-nitrosothiol reductase (TRX5) (2)

Protein modification > S-nitrosylation > S-nitrosoglutathione reductase (GSNOR) (1):
- LOC109729052 (alcohol dehydrogenase class-3)

Protein modification > S-nitrosylation > protein-S-nitrosothiol reductase (TRX5) (2):
LOC109712482 LOC109715150
